L-phenylalanine biosynthesis in Rhodobacter capsulatus SB 1003

Class: Amino-acid biosynthesis. Proteins placed by automatic annotation (unreviewed entries).

Sub-pathway: phenylpyruvate from prephenate
Step 1 of 1: prephenate dehydratase (EC 4.2.1.51). Genes: pheA (RCAP_rcc02502, D5AMF6)
  prephenate + H(+) = 3-phenylpyruvate + CO2 + H2O [RHEA:21648]
